Pathway: Tyrosine metabolism - Pontivivens ytuae
KEGG pathway poz00350
Organism: Pontivivens ytuae (Prokaryotes > Bacteria > Alphaproteobacteria > Pontivivens)
Genes are placed on KEGG's reference pathway by orthology. The organism may not use every step.
Class: Metabolism > Amino acid metabolism

Tyrosine degradation, tyrosine => homogentisate (module M00044, partly present)
1. L-Tyrosine <=> 3-(4-Hydroxyphenyl)pyruvate. L-Tyrosine + 2-Oxoglutarate <=> 3-(4-Hydroxyphenyl)pyruvate + L-Glutamate (R00734, EC 2.6.1.1, 2.6.1.9). Catalysed by aspartate aminotransferase: I0K15_19450; aspartate aminotransferase: I0K15_01470; histidinol-phosphate aminotransferase: I0K15_12580, I0K15_20220.
2. 3-(4-Hydroxyphenyl)pyruvate => Homogentisate. 3-(4-Hydroxyphenyl)pyruvate + Oxygen <=> Homogentisate + CO2 (R02521, EC 1.13.11.27). Catalysed by 4-hydroxyphenylpyruvate dioxygenase: hppD (I0K15_12835).
3. Homogentisate => 4-Maleylacetoacetate. Homogentisate + Oxygen <=> 4-Maleylacetoacetate (R02519, EC 1.13.11.5). Catalysed by homogentisate 1,2-dioxygenase: I0K15_04380.
4. 4-Maleylacetoacetate <=> 4-Fumarylacetoacetate (R03181, EC 5.2.1.2). Catalysed by maleylacetoacetate isomerase: maiA (I0K15_07960).
5. 4-Fumarylacetoacetate => Acetoacetate + Fumarate. Acetoacetate + Fumarate <=> 4-Fumarylacetoacetate + H2O (R01364, EC 3.7.1.2). Catalysed by fumarylacetoacetate (FAA) hydrolase: I0K15_04400.

Further reactions
* 2,5-Dihydroxybenzoate => Maleylpyruvate. 2,5-Dihydroxybenzoate + Oxygen <=> Maleylpyruvate (R02656, EC 1.13.11.4). Catalysed by gentisate 1,2-dioxygenase: gtdA (I0K15_07950).
* 3-Fumarylpyruvate => Pyruvate + Fumarate. 3-Fumarylpyruvate + H2O <=> Fumarate + Pyruvate (R01085, EC 3.7.1.20). Catalysed by fumarylpyruvate hydrolase: I0K15_07955.
* 2,4-Dihydroxyhept-2-enedioate => Succinate semialdehyde. Succinate semialdehyde + Pyruvate <=> 2,4-Dihydroxyhept-2-enedioate (R01647, EC 4.1.2.52). Catalysed by 4-hydroxy-2-oxoheptanedioate aldolase: I0K15_17925.
* Succinate semialdehyde => Succinate. Succinate semialdehyde + NAD+ + H2O <=> Succinate + NADH + H+ (R00713, EC 1.2.1.16). Catalysed by succinate-semialdehyde dehydrogenase / glutarate-semialdehyde dehydrogenase: I0K15_08420.
* Succinate semialdehyde => Succinate. Succinate semialdehyde + NADP+ + H2O <=> Succinate + NADPH + H+ (R00714, EC 1.2.1.16, 1.2.1.79). Catalysed by succinate-semialdehyde dehydrogenase / glutarate-semialdehyde dehydrogenase: I0K15_08420.
* 3,4-Dihydroxyphenylethyleneglycol <=> 3,4-Dihydroxymandelaldehyde. 3,4-Dihydroxyphenylethyleneglycol + NAD+ <=> 3,4-Dihydroxymandelaldehyde + NADH + H+ (R04880, EC 1.1.1.1). Catalysed by S-(hydroxymethyl)glutathione dehydrogenase / alcohol dehydrogenase: I0K15_09385, I0K15_12375; alcohol dehydrogenase, propanol-preferring: I0K15_18265, adhP (I0K15_20530).
